One subsystem of AGORA2 Lachnospiraceae nov ERR1204046, a genome-scale metabolic model of Lachnospiraceae nov ERR1204046, version 2.01: 18 reactions and 4 genes.
Reactions are grouped by the subsystem they have in other AGORA2 strains.

1. Hydrolysis of L-alanyl-L-aspartate, EC 3.4.11.23
   L-alanyl-L-aspartate + H2O ⇌ L-alanine + L-aspartate  (cytoplasm)
   Genes: ERR1204046.contigs.RAST.CDS.3481 or ERR1204046.contigs.RAST.CDS.3163 or ERR1204046.contigs.RAST.CDS.2162 or ERR1204046.contigs.RAST.CDS.1502

2. Hydrolysis of L-alanyl-L-glutamine, EC 3.4.11.23
   L-alanyl-L-glutamine + H2O ⇌ L-alanine + L-glutamine  (cytoplasm)
   Genes: ERR1204046.contigs.RAST.CDS.3163 or ERR1204046.contigs.RAST.CDS.3481 or ERR1204046.contigs.RAST.CDS.1502 or ERR1204046.contigs.RAST.CDS.2162

3. Hydrolysis of L-alanyl-L-glutamate, EC 3.4.11.23
   L-alanyl-L-glutamate + H2O ⇌ L-alanine + L-glutamate  (cytoplasm)
   Genes: ERR1204046.contigs.RAST.CDS.3481 or ERR1204046.contigs.RAST.CDS.3163 or ERR1204046.contigs.RAST.CDS.1502 or ERR1204046.contigs.RAST.CDS.2162

4. Hydrolysis of L-alanylglycine, EC 3.4.11.23
   L-alanylglycine + H2O ⇌ L-alanine + Glycine  (cytoplasm)
   Genes: ERR1204046.contigs.RAST.CDS.3163 or ERR1204046.contigs.RAST.CDS.3481 or ERR1204046.contigs.RAST.CDS.1502 or ERR1204046.contigs.RAST.CDS.2162

5. Hydrolysis of L-alanyl-L-histidine, EC 3.4.11.23
   L-alanyl-L-histidine + H2O ⇌ L-alanine + L-histidine  (cytoplasm)
   Genes: ERR1204046.contigs.RAST.CDS.3163 or ERR1204046.contigs.RAST.CDS.3481 or ERR1204046.contigs.RAST.CDS.2162 or ERR1204046.contigs.RAST.CDS.1502

6. Hydrolysis of L-alanyl-L-leucine, EC 3.4.11.23
   L-alanyl-L-leucine + H2O ⇌ L-alanine + L-leucine  (cytoplasm)
   Genes: ERR1204046.contigs.RAST.CDS.3163 or ERR1204046.contigs.RAST.CDS.3481 or ERR1204046.contigs.RAST.CDS.1502 or ERR1204046.contigs.RAST.CDS.2162

7. Hydrolysis of L-alanyl-L-threonine, EC 3.4.11.23
   L-alanyl-L-threonine + H2O ⇌ L-alanine + L-threonine  (cytoplasm)
   Genes: ERR1204046.contigs.RAST.CDS.3163 or ERR1204046.contigs.RAST.CDS.3481 or ERR1204046.contigs.RAST.CDS.2162 or ERR1204046.contigs.RAST.CDS.1502

8. Hydrolysis of L-methionyl-L-alanine, EC 3.4.11.23
   H2O + L-methionyl-L-alanine ⇌ L-alanine + L-methionine  (cytoplasm)
   Genes: ERR1204046.contigs.RAST.CDS.3163 or ERR1204046.contigs.RAST.CDS.3481 or ERR1204046.contigs.RAST.CDS.2162 or ERR1204046.contigs.RAST.CDS.1502

9. Hydrolysis of Glycyl-L-methionine, EC 3.4.11.23
   Glycyl-L-methionine + H2O ⇌ Glycine + L-methionine  (cytoplasm)
   Genes: ERR1204046.contigs.RAST.CDS.3481 or ERR1204046.contigs.RAST.CDS.3163 or ERR1204046.contigs.RAST.CDS.2162 or ERR1204046.contigs.RAST.CDS.1502

10. Hydrolysis of Glycyl-L-asparagine, EC 3.4.11.23
   Glycyl-L-asparagine + H2O ⇌ L-asparagine + Glycine  (cytoplasm)
   Genes: ERR1204046.contigs.RAST.CDS.3163 or ERR1204046.contigs.RAST.CDS.3481 or ERR1204046.contigs.RAST.CDS.2162 or ERR1204046.contigs.RAST.CDS.1502

11. Hydrolysis of Glycyl-L-aspartate, EC 3.4.11.23
   Glycyl-L-aspartate + H2O ⇌ L-aspartate + Glycine  (cytoplasm)
   Genes: ERR1204046.contigs.RAST.CDS.3163 or ERR1204046.contigs.RAST.CDS.3481 or ERR1204046.contigs.RAST.CDS.1502 or ERR1204046.contigs.RAST.CDS.2162

12. Hydrolysis of Glycyl-L-glutamine, EC 3.4.11.23
   Glycyl-L-glutamine + H2O ⇌ L-glutamine + Glycine  (cytoplasm)
   Genes: ERR1204046.contigs.RAST.CDS.3163 or ERR1204046.contigs.RAST.CDS.3481 or ERR1204046.contigs.RAST.CDS.1502 or ERR1204046.contigs.RAST.CDS.2162

13. Hydrolysis of Glycyl-L-glutamate, EC 3.4.11.23
   Glycyl-L-glutamate + H2O ⇌ L-glutamate + Glycine  (cytoplasm)
   Genes: ERR1204046.contigs.RAST.CDS.3163 or ERR1204046.contigs.RAST.CDS.3481 or ERR1204046.contigs.RAST.CDS.1502 or ERR1204046.contigs.RAST.CDS.2162

14. Hydrolysis of Glycylleucine, EC 3.4.11.2
   Glycylleucine + H2O ⇌ Glycine + L-leucine  (cytoplasm)
   Genes: ERR1204046.contigs.RAST.CDS.3163 or ERR1204046.contigs.RAST.CDS.3481 or ERR1204046.contigs.RAST.CDS.1502 or ERR1204046.contigs.RAST.CDS.2162

15. Hydrolysis of Glycylphenylalanine, EC 3.4.11.2
   Glycylphenylalanine + H2O ⇌ Glycine + L-phenylalanine  (cytoplasm)
   Genes: ERR1204046.contigs.RAST.CDS.3163 or ERR1204046.contigs.RAST.CDS.3481 or ERR1204046.contigs.RAST.CDS.2162 or ERR1204046.contigs.RAST.CDS.1502

16. Hydrolysis of Prolylglycine, EC 3.4.13.18
   Glycylproline + H2O ⇌ Glycine + L-proline  (cytoplasm)
   Genes: ERR1204046.contigs.RAST.CDS.3163 or ERR1204046.contigs.RAST.CDS.3481 or ERR1204046.contigs.RAST.CDS.2162 or ERR1204046.contigs.RAST.CDS.1502

17. Hydrolysis of Glycyl-L-tyrosine, EC 3.4.11.23
   Glycyl-L-tyrosine + H2O ⇌ Glycine + L-tyrosine  (cytoplasm)
   Genes: ERR1204046.contigs.RAST.CDS.3481 or ERR1204046.contigs.RAST.CDS.3163 or ERR1204046.contigs.RAST.CDS.2162 or ERR1204046.contigs.RAST.CDS.1502

18. Gly-Cys aminopeptidase
   Gly-Cys + H2O → L-cysteine + Glycine  (cytoplasm)
   Genes: ERR1204046.contigs.RAST.CDS.3481 or ERR1204046.contigs.RAST.CDS.3163 or ERR1204046.contigs.RAST.CDS.1502 or ERR1204046.contigs.RAST.CDS.2162

Subsystem: Peptide metabolism